L-methionine biosynthesis via salvage pathway in Sphaerobacter thermophilus DSM 20745

Class: Amino-acid biosynthesis. Proteins placed by automatic annotation (unreviewed entries).

Sub-pathway: S-methyl-5-thio-alpha-D-ribose 1-phosphate from S-methyl-5'-thioadenosine (phosphorylase route)
Step 1 of 1: S-methyl-5'-thioadenosine phosphorylase (EC 2.4.2.28). Genes: mtnP (Sthe_1161, D1C2Y0)
  S-methyl-5'-thioadenosine + phosphate = 5-(methylsulfanyl)-alpha-D-ribose 1-phosphate + adenine [RHEA:11852]

Sub-pathway: L-methionine from S-methyl-5-thio-alpha-D-ribose 1-phosphate
Step 1 of 6: S-methyl-5-thioribose-1-phosphate isomerase (EC 5.3.1.23). Genes: mtnA (Sthe_1120, D1C2T9)
  5-(methylsulfanyl)-alpha-D-ribose 1-phosphate = 5-(methylsulfanyl)-D-ribulose 1-phosphate [RHEA:19989]
